Mureine biosynthesis in Pararhodospirillum photometricum DSM 122

Genome GCF_000284415.1 (Alphaproteobacteria); 10 of 11 orthologous groups present.

- MurA, UDP-N-acetylglucosamine enolpyruvyl transferase (COG0766; EC 2.5.1.7): RSPPHO_RS04600 (WP_014414104.1, 429 aa)
  phosphoenolpyruvate + UDP-N-acetyl-alpha-D-glucosamine = UDP-N-acetyl-3-O-(1-carboxyvinyl)-alpha-D-glucosamine + phosphate
- MurB, UDP-N-acetylmuramate dehydrogenase (COG0812; 1.3.1.98): RSPPHO_RS14250 (WP_051013912.1, 333 aa)
  UDP-N-acetyl-alpha-D-muramate + NADP(+) = UDP-N-acetyl-3-O-(1-carboxyvinyl)-alpha-D-glucosamine + NADPH + H(+)
- MurC, UDP-N-acetylmuramate-alanine ligase (COG0773; EC 6.3.2.8): RSPPHO_RS14255 (WP_051013913.1, 479 aa)
  UDP-N-acetyl-alpha-D-muramate + L-alanine + ATP = UDP-N-acetyl-alpha-D-muramoyl-L-alanine + ADP + phosphate + H(+)
- MurD, UDP-N-acetylmuramoylalanine-D-glutamate ligase (COG0771; EC 6.3.2.9): RSPPHO_RS14270 (WP_051014055.1, 454 aa)
  UDP-N-acetyl-alpha-D-muramoyl-L-alanine + D-glutamate + ATP = UDP-N-acetyl-alpha-D-muramoyl-L-alanyl-D-glutamate + ADP + phosphate + H(+)
- MurE, UDP-N-acetylmuramyl tripeptide synthase (COG0769; EC 6.3.2.13): RSPPHO_RS14285 (WP_242390510.1, 491 aa)
  UDP-N-acetyl-alpha-D-muramoyl-L-alanyl-D-glutamate + meso-2,6-diaminopimelate + ATP = UDP-N-acetyl-alpha-D-muramoyl-L-alanyl-gamma-D-glutamyl-meso-2,6-diaminopimelate + ADP + phosphate + H(+)
- MurF, UDP-N-acetylmuramyl pentapeptide synthase (COG0770; EC 6.3.2.10): RSPPHO_RS21270 (WP_277905334.1, 292 aa), RSPPHO_RS21275 (WP_014415921.1, 226 aa)
  UDP-N-acetyl-alpha-D-muramoyl-L-alanyl-gamma-D-glutamyl-L-lysine + D-alanyl-D-alanine + ATP = UDP-N-acetyl-alpha-D-muramoyl-L-alanyl-gamma-D-glutamyl-L-lysyl-D-alanyl-D-alanine + ADP + phosphate + H(+)
- Rfe, UDP-N-acetylmuramyl pentapeptide phosphotransferase/UDP-N-acetylglucosamine-1-phosphate transferase (COG0472; EC 2.7.8.13): RSPPHO_RS07115 (WP_014414590.1, 334 aa), RSPPHO_RS14275 (WP_041795668.1, 361 aa)
  UDP-N-acetyl-alpha-D-muramoyl-L-alanyl-gamma-D-glutamyl-L-lysyl-D-alanyl-D-alanine + di-trans,octa-cis-undecaprenyl phosphate = Mur2Ac(oyl-L-Ala-gamma-D-Glu-L-Lys-D-Ala-D-Ala)-di-trans,octa-cis-undecaprenyl diphosphate + UMP
- MurG, UDP-N-acetylglucosamine:LPS N-acetylglucosamine transferase (COG0707; EC 2.4.1.227): RSPPHO_RS14260 (WP_014415916.1, 376 aa)
  Mur2Ac(oyl-L-Ala-gamma-D-Glu-L-Lys-D-Ala-D-Ala)-di-trans,octa-cis-undecaprenyl diphosphate + UDP-N-acetyl-alpha-D-glucosamine = beta-D-GlcNAc-(1->4)-Mur2Ac(oyl-L-Ala-gamma-D-Glu-L-Lys-D-Ala-D-Ala)-di-trans,octa-cis-undecaprenyl diphosphate + UDP + H(+)
- DdlA, D-alanine-D-alanine ligase (COG1181; EC 6.3.2.4): RSPPHO_RS14245 (WP_014415913.1, 304 aa)
  2 D-alanine + ATP = D-alanyl-D-alanine + ADP + phosphate + H(+)
- Alr, Alanine racemase (COG0787; EC 5.1.1.1): RSPPHO_RS07590 (WP_051014004.1, 391 aa)
  L-alanine = D-alanine
Not found in this genome: MurI (COG0796)
